Coenzyme metabolism > thiamine pyrophosphate biosynthesis > pyrimidine moiety > hydroxymethylpyrimidine phosphate synthase (ThiC)
Arabidopsis thaliana, MapMan bin assignment (MapMan store resource 532)

Identifier: 7.2.1.1
Parent bin: Coenzyme metabolism > thiamine pyrophosphate biosynthesis > pyrimidine moiety

Genes assigned to this bin (1):
- THIC (thiaminC)
